Organism: Drosophila hydei. Proteins placed by automatic annotation (unreviewed entries).

Sub-pathway: phosphatidylglycerol from CDP-diacylglycerol
Step 1 of 2: CDP-diacylglycerol--glycerol-3-phosphate 1-phosphatidyltransferase (EC 2.7.8.5). Genes: LOC111596185 (A0A6J1LG67)
  a CDP-1,2-diacyl-sn-glycerol + sn-glycerol 3-phosphate = a 1,2-diacyl-sn-glycero-3-phospho-(1'-sn-glycero-3'-phosphate) + CMP + H(+) [RHEA:12593]

Pathway: phosphatidylglycerol biosynthesis (phospholipid metabolism) in Drosophila hydei.
